AGORA2 Bacillus infantis NRRL B 14911: CoA synthesis
Organism: Bacillus infantis NRRL B 14911
11 reactions and 12 genes.

1. acyl-carrier protein synthase, EC 2.7.8.7
   apoprotein + Coenzyme A -> acyl carrier protein + proton + adenosine 3,5-bismonophosphate(4-)  (cytosol)
   Genes: g.210869.CDS.347
   MetaNetX MNXR81542

2. 2 dehydropantoate formaldehyde lyase 3 methyl 2 oxobutanoate forming
   2-Dehydropantoate <-> 3-methyl-2-oxobutanoate + formaldehyde  (cytosol)
   Genes: g.210869.CDS.42
   MetaNetX MNXR7147

3. 3-methyl-2-oxobutanoate hydroxymethyltransferase, EC 2.1.2.11
   3-methyl-2-oxobutanoate + Water + 5,10-Methylenetetrahydrofolate -> 2-Dehydropantoate + 5,6,7,8-Tetrahydrofolate  (cytosol)
   Genes: g.210869.CDS.3544 or g.210869.CDS.42
   MetaNetX MNXR3626

4. 2 dehydropantoate 2 reductase, EC 1.1.1.169
   2-Dehydropantoate + proton + Nicotinamide adenine dinucleotide phosphate - reduced <-> Nicotinamide adenine dinucleotide phosphate + (R)-Pantoate  (cytosol)
   Genes: g.210869.CDS.3035 or (g.210869.CDS.1463 or g.210869.CDS.2461) or (g.210869.CDS.2461 or g.210869.CDS.1463)
   MetaNetX MNXR1788

5. pantothenate synthase, EC 6.3.2.1
   beta-alanine + ATP + (R)-Pantoate -> AMP + proton + (R)-Pantothenate + Diphosphate  (cytosol)
   Genes: g.210869.CDS.3403
   MetaNetX MNXR4088

6. Pantothenate Kinase, EC 2.7.1.33
   ATP + (R)-Pantothenate -> D-4-Phosphopantothenate + ADP + proton  (cytosol)
   Genes: g.210869.CDS.711 or g.210869.CDS.2178
   Rhea 16376; KEGG R03018; MetaNetX MNXR103050

7. Phosphopantothenate-Cysteine Ligase, EC 6.3.2.-, 6.3.2.5
   D-4-Phosphopantothenate + ATP + L-cysteine -> N-((R)-4-Phosphopantothenoyl)-L-cysteine + AMP + proton + Diphosphate  (cytosol)
   Genes: g.210869.CDS.1310
   Rhea 25159; KEGG R04230; MetaNetX MNXR103120

8. Phosphopantothenoylcysteine Decarboxylase, EC 4.1.1.36
   N-((R)-4-Phosphopantothenoyl)-L-cysteine + proton -> Carbon dioxide + Pantetheine 4-phosphate  (cytosol)
   Genes: g.210869.CDS.1310 and g.210869.CDS.1310
   Rhea 16796; KEGG R03269; MetaNetX MNXR103098

9. Phosphopantetheine Adenylyltransferase (Ec 2.7.7.3)
   ATP + proton + Pantetheine 4-phosphate -> Dephospho-CoA + Diphosphate  (cytosol)
   Genes: g.210869.CDS.1777
   MetaNetX MNXR4514

10. Dephospho Coenzyme A Kinase, EC 2.7.1.24
   ATP + Dephospho-CoA -> ADP + Coenzyme A + proton  (cytosol)
   Genes: g.210869.CDS.3893
   Rhea 18248; KEGG R00130; MetaNetX MNXR97762

11. (R)-4-Phosphopantothenate:L-Cysteine Ligase Ec:6.3.2.5
   D-4-Phosphopantothenate + CTP + L-cysteine -> N-((R)-4-Phosphopantothenoyl)-L-cysteine + CMP + proton + Diphosphate  (cytosol)
   Genes: g.210869.CDS.1310
   MetaNetX MNXR4400

Genes: g.210869.CDS.42, g.210869.CDS.347, g.210869.CDS.3893, g.210869.CDS.3035, g.210869.CDS.1463, g.210869.CDS.2461, g.210869.CDS.3544, g.210869.CDS.3403, g.210869.CDS.711, g.210869.CDS.2178, g.210869.CDS.1310, g.210869.CDS.1777